AGORA2 Streptococcus pleomorphus DSM 20574: Exchange/demand reaction
Organism: Streptococcus pleomorphus DSM 20574
108 reactions and 113 genes.

- ATP + Water -> ADP + proton + hydrogenphosphate in the cytosol. Demand for ATP, Cytosolic, no gene assigned. MetaNetX MNXR892.
- -> DNA replication in the cytosol. DNA replication, encoded by g.207294.CDS.998 and g.207294.CDS.129 and (g.207294.CDS.165 or g.207294.CDS.511) and (g.207294.CDS.1194 or g.207294.CDS.865) and g.207294.CDS.1160 and g.207294.CDS.1559 and (g.207294.CDS.1051 or g.207294.CDS.1576) and unknown gene and g.207294.CDS.574 and g.207294.CDS.156 and g.207294.CDS.64 and g.207294.CDS.1346 and g.207294.CDS.1343 and g.207294.CDS.1027 and g.207294.CDS.856 and g.207294.CDS.464 and g.207294.CDS.1520 and g.207294.CDS.1640 and g.207294.CDS.1941 and g.207294.CDS.442 and (g.207294.CDS.1904 or g.207294.CDS.852) and g.207294.CDS.1544 and g.207294.CDS.361.
- -> Protein biosynthesis in the cytosol. Protein biosynthesis, encoded by g.207294.CDS.308 and g.207294.CDS.580 and g.207294.CDS.1659 and g.207294.CDS.220 and g.207294.CDS.529 and g.207294.CDS.1110 and unknown gene and g.207294.CDS.231 and g.207294.CDS.1752 and g.207294.CDS.624 and g.207294.CDS.51 and g.207294.CDS.1490 and g.207294.CDS.646 and g.207294.CDS.895 and (g.207294.CDS.1250 or g.207294.CDS.1390 or g.207294.CDS.317) and g.207294.CDS.71 and g.207294.CDS.1552 and g.207294.CDS.820 and g.207294.CDS.1927 and g.207294.CDS.331 and g.207294.CDS.1525 and g.207294.CDS.1303 and g.207294.CDS.1758 and unknown gene and g.207294.CDS.965 and g.207294.CDS.623 and unknown gene and g.207294.CDS.760 and g.207294.CDS.373 and g.207294.CDS.717 and (g.207294.CDS.1931 or g.207294.CDS.870) and g.207294.CDS.633 and g.207294.CDS.401 and g.207294.CDS.718 and g.207294.CDS.414 and g.207294.CDS.298 and g.207294.CDS.1721 and g.207294.CDS.1152 and g.207294.CDS.301 and g.207294.CDS.413 and g.207294.CDS.378 and g.207294.CDS.258 and g.207294.CDS.228 and unknown gene and g.207294.CDS.14 and g.207294.CDS.826 and g.207294.CDS.451 and g.207294.CDS.630 and g.207294.CDS.546 and unknown gene and g.207294.CDS.458 and g.207294.CDS.506 and g.207294.CDS.757 and g.207294.CDS.1573 and g.207294.CDS.191 and unknown gene and g.207294.CDS.1846 and g.207294.CDS.439 and g.207294.CDS.737 and g.207294.CDS.144 and g.207294.CDS.1204 and (g.207294.CDS.1594 or g.207294.CDS.672 or g.207294.CDS.1720) and g.207294.CDS.814 and g.207294.CDS.510 and g.207294.CDS.1115 and g.207294.CDS.846 and g.207294.CDS.40 and g.207294.CDS.269 and g.207294.CDS.825 and g.207294.CDS.492 and g.207294.CDS.1471 and g.207294.CDS.360 and g.207294.CDS.454 and g.207294.CDS.300 and g.207294.CDS.1394 and g.207294.CDS.1688 and g.207294.CDS.1561.
- -> RNA transcription in the cytosol. RNA transcription, encoded by g.207294.CDS.280 and g.207294.CDS.177 and g.207294.CDS.1245 and unknown gene and (g.207294.CDS.1130 or g.207294.CDS.37) and g.207294.CDS.1539 and unknown gene and g.207294.CDS.592 and g.207294.CDS.1099 and g.207294.CDS.1399 and g.207294.CDS.115 and g.207294.CDS.593 and unknown gene.
Boundary reactions, cytosol, leaves the system: 5-Methylthio-D-ribose; Hydroquinone; L-homocysteine; teichuronic acid (GlcA + GalNac, 45 repeating unit).
Boundary reactions, cytosol, both ways: 4,5-dihydroxy-2,3-pentanedione; Produced biomass; Peptidoglycan polymer (n-1 subunits).
Boundary reactions, extracellular space, both ways: 1,2-Diacyl-sn-glycerol (dioctadecanoyl, n-C18:0); 3-methyl-2-oxopentanoate; Acetate; N-acetyl-D-glucosamine; L-alanine; L-alanyl-L-aspartate; L-alanyl-L-glutamine; L-alanyl-L-glutamate; L-alanylglycine; L-alanyl-L-histidine; L-alanyl-L-leucine; L-alanyl-L-threonine; L-arabinose; Arbutin; Biotin; Butyrate; benzoate; Benzamide; calcium(2+); Cadmium; cellobiose; L-cysteinylglycine; Citrate; Chloride; Carbon dioxide; Co2+; Cu2+; Fe2+; Fe3+; Folate; Formate; D-Fructose; Fumarate; galactitol; D-Glucosamine; D-glucose; L-glutamate; Glycyl-L-asparagine; Glycyl-L-aspartate; Gly-Cys; Glycyl-L-glutamine; Glycyl-L-glutamate; Glycylleucine; Glycyl-L-methionine; Glycylphenylalanine; Glycylproline; Glycyl-L-tyrosine; Guanine; proton; Water; Hydrogen sulfide; Hg2+; Hypoxanthine; L-isoleucine; potassium; L-lactate; L-leucine; Maltose; D-Mannose; D-Methionine; L-methionine; L-methionyl-L-alanine; L-Methionine Sulfoxide; magnesium; Mn2+; D-Mannitol; Menaquinone 8; Sodium; Nicotinate; Ammonium; O2; Lead; L-phenylalanine; Protoheme; hydrogenphosphate; (R)-Pantothenate; Putrescine; Pyridoxamine; Pyridoxal; Pyridoxine; Ubiquinone-8; Riboflavin; Salicin; D-glucitol; Siroheme; sulfate; Spermidine; Succinate; Sucrose; Thiamin; Trehalose; L-tryptophan; L-tyrosine; uracil; L-valine; Xanthine; Zinc.

Genes: g.207294.CDS.998, g.207294.CDS.129, g.207294.CDS.165, g.207294.CDS.511, g.207294.CDS.1194, g.207294.CDS.865, g.207294.CDS.1160, g.207294.CDS.1559, g.207294.CDS.1051, g.207294.CDS.1576, g.207294.CDS.574, g.207294.CDS.156, g.207294.CDS.64, g.207294.CDS.1346, g.207294.CDS.1343, g.207294.CDS.1027, g.207294.CDS.856, g.207294.CDS.464, g.207294.CDS.1520, g.207294.CDS.1640, g.207294.CDS.1941, g.207294.CDS.442, g.207294.CDS.1904, g.207294.CDS.852, g.207294.CDS.1544, g.207294.CDS.361, g.207294.CDS.308, g.207294.CDS.580, g.207294.CDS.1659, g.207294.CDS.220, g.207294.CDS.529, g.207294.CDS.1110, g.207294.CDS.231, g.207294.CDS.1752, g.207294.CDS.624, g.207294.CDS.51, g.207294.CDS.1490, g.207294.CDS.646, g.207294.CDS.895, g.207294.CDS.1250, g.207294.CDS.1390, g.207294.CDS.317, g.207294.CDS.71, g.207294.CDS.1552, g.207294.CDS.820, g.207294.CDS.1927, g.207294.CDS.331, g.207294.CDS.1525, g.207294.CDS.1303, g.207294.CDS.1758, g.207294.CDS.965, g.207294.CDS.623, g.207294.CDS.760, g.207294.CDS.373, g.207294.CDS.717, g.207294.CDS.1931, g.207294.CDS.870, g.207294.CDS.633, g.207294.CDS.401, g.207294.CDS.718, g.207294.CDS.414, g.207294.CDS.298, g.207294.CDS.1721, g.207294.CDS.1152, g.207294.CDS.301, g.207294.CDS.413, g.207294.CDS.378, g.207294.CDS.258, g.207294.CDS.228, g.207294.CDS.14, g.207294.CDS.826, g.207294.CDS.451, g.207294.CDS.630, g.207294.CDS.546, g.207294.CDS.458, g.207294.CDS.506, g.207294.CDS.757, g.207294.CDS.1573, g.207294.CDS.191, g.207294.CDS.1846, g.207294.CDS.439, g.207294.CDS.737, g.207294.CDS.144, g.207294.CDS.1204, g.207294.CDS.1594, g.207294.CDS.672, g.207294.CDS.1720, g.207294.CDS.814, g.207294.CDS.510, g.207294.CDS.1115, g.207294.CDS.846, g.207294.CDS.40, g.207294.CDS.269, g.207294.CDS.825, g.207294.CDS.492, g.207294.CDS.1471, g.207294.CDS.360, g.207294.CDS.454, g.207294.CDS.300, g.207294.CDS.1394, g.207294.CDS.1688, g.207294.CDS.1561, g.207294.CDS.280, g.207294.CDS.177, g.207294.CDS.1245, g.207294.CDS.1130, g.207294.CDS.37, g.207294.CDS.1539, g.207294.CDS.592, g.207294.CDS.1099, g.207294.CDS.1399, g.207294.CDS.115, g.207294.CDS.593